Galactose metabolism in Streptomyces qaidamensis

Class: Carbohydrate metabolism. Proteins placed by automatic annotation (unreviewed entries).

Member: galactokinase (EC 2.7.1.6). Genes: galK (A4E84_16495, A0A143C0E7)
  alpha-D-galactose + ATP = alpha-D-galactose 1-phosphate + ADP + H(+) [RHEA:13553]
Member: UDP-glucose--hexose-1-phosphate uridylyltransferase (EC 2.7.7.12). Genes: A4E84_16505 (A0A143C0L3)
  alpha-D-galactose 1-phosphate + UDP-alpha-D-glucose = alpha-D-glucose 1-phosphate + UDP-alpha-D-galactose [RHEA:13989]
Member: UDP-glucose 4-epimerase (EC 5.1.3.2). Genes: A4E84_16500 (A0A143C0G9), A4E84_15725 (A0A143C151), A4E84_34710 (A0A143C9U3), A4E84_35115 (A0A143CE05)
  UDP-alpha-D-glucose = UDP-alpha-D-galactose [RHEA:22168]
